L-arginine biosynthesis in Monascus purpureus

Class: Amino-acid biosynthesis. Proteins placed by automatic annotation (unreviewed entries).

Sub-pathway: L-arginine from L-ornithine and carbamoyl phosphate
Step 3 of 3: argininosuccinate lyase (EC 4.3.2.1). Genes: ARG4 (MPDQ_005211, A0A507QYX9)
  2-(N(omega)-L-arginino)succinate = fumarate + L-arginine [RHEA:24020]

Sub-pathway: N(2)-acetyl-L-ornithine from L-glutamate
Step 1 of 4: amino-acid N-acetyltransferase (EC 2.3.1.1). Genes: ARG2 (MPDQ_004461, A0A507QXP6)
  L-glutamate + acetyl-CoA = N-acetyl-L-glutamate + CoA + H(+) [RHEA:24292]
Step 1 of 4: amino-acid N-acetyltransferase (EC 2.3.1.1); glutamate N-acetyltransferase (EC 2.3.1.35). Genes: MPDQ_007268 (A0A507QUD7)
  L-glutamate + acetyl-CoA = N-acetyl-L-glutamate + CoA + H(+) [RHEA:24292]
  N(2)-acetyl-L-ornithine + L-glutamate = N-acetyl-L-glutamate + L-ornithine [RHEA:15349]

Not placed at a step:
Other members. Genes: ARG8 (MPDQ_004681, A0A507QY28), ARG1 (MPDQ_004783, A0A507R1J1), ARG6 (MPDQ_001460, A0A507R3R5)
